A KEGG organism pathway
Organism: Planococcus koreensis (Prokaryotes > Bacteria > Bacilli > Planococcus)
Projected from a reference pathway through KEGG orthologs, so not all of it need apply to this organism.
Only part of this genome's gene assignments is listed here.

[Reactions]
  7-Carboxy-7-carbaguanine => 7-Cyano-7-carbaguanine. 2 ATP + Ammonia + 7-Carboxy-7-carbaguanine <=> 2 AMP + 2 Diphosphate + 7-Cyano-7-carbaguanine (R09978, EC 6.3.4.20). Catalysed by 7-cyano-7-deazaguanine synthase: queC (ACM1PH_17790).

This pathway is Folate biosynthesis - Planococcus koreensis.
KEGG pathway pkw00790
Class: Metabolism > Metabolism of cofactors and vitamins
